Riboflavin metabolism in Hellea balneolensis DSM 19091
Subsystem of EMBL GEMs Hellea balneolensis DSM 19091, a genome-scale metabolic model of Hellea balneolensis DSM 19091. It holds 3 reactions and 3 genes.
The model file names no subsystems; reactions are grouped by the subsystem or pathway that their identifiers have in BiGG, VMH, KEGG or MetaCyc, so a group may be only a fragment of its pathway.

1. ACP1 FMN (ACP1_FMN), EC 3.1.3.2
   FMN + H2O => Phosphate + Riboflavin  (cytosol)
   Genes: WP_026940889.1

2. GTP cyclohydrolase II (GTPCII)
   GTP + 3 H2O => Formate + 2 H+ + Diphosphate + 2 5 Diamino 6 hydroxy 4 5 phosphoribosylamino pyrimidine  (cytosol)
   Genes: WP_026940533.1

3. Diaminohydroxyphosphoribosylaminopyrimidine deaminase (DHPPDA)
   H+ + H2O + 2 5 Diamino 6 hydroxy 4 5 phosphoribosylamino pyrimidine => 5-Amino-6-(5'-phosphoribosylamino)uracil + Ammonium  (cytosol)
   Genes: WP_084168672.1